ethanol degradation I

Organism: Zea mays Ki11
Source: MaizeGDB_E2P2_Ki11 E2P2 pathway table (computationally predicted pathway/genome database)

Identifier: ETOH-ACETYLCOA-ANA-PWY
Synonyms: acetyl-CoA biosynthesis (from alcohol)
Pathway class: Ethanol Degradation
Evidence in the reference record: experimental

Summary (from the reference record of this pathway):
Notes on this pathway in Arabidopsis,: The existence of this pathway remains uncertain. Organisms can use ethanol as a carbon source. Ethanol is oxidized to acetate through acetaldehyde by alcohol dehydrogenase (ADH) and acetaldehyde dehydrogenase (ALDH) [PMID 15215500]. From our literature searches, it is unclear whether acetaldehyde is converted into acetate, acetyl-CoA, both or neither, and we have failed to find reports of enzymes able to catalyze those activities in Arabidopsis, therefore, until additional evidence becomes available, this pathway will remain 'computational'. Note that both ethanol and acetaldehyde have deleterious effects on Arabidopsis growth [PMID 15215500, 15215505].

Reactions in order:
1. ethanol + NAD+ <=> acetaldehyde + NADH + H+ (EC 1.1.1.1; ALCOHOL-DEHYDROG-RXN)
   enzyme: alcohol dehydrogenase, encoded by Zm00030ab007220, Zm00030ab007230, Zm00030ab026670, Zm00030ab026680, Zm00030ab056600, Zm00030ab168750, Zm00030ab186240, Zm00030ab260600, Zm00030ab291500
2. acetaldehyde + coenzyme A + NAD+ <=> acetyl-CoA + NADH + H+ (EC 1.2.1.10; ACETALD-DEHYDROG-RXN)
   no enzyme is linked to this step in the database

Genes (9): Zm00030ab007220, Zm00030ab007230, Zm00030ab026670, Zm00030ab026680, Zm00030ab056600, Zm00030ab168750, Zm00030ab186240, Zm00030ab260600, Zm00030ab291500
